Propanoyl-CoA degradation in Agrobacterium bohemicum

Class: Metabolic intermediate metabolism. Proteins placed by automatic annotation (unreviewed entries).

Sub-pathway: succinyl-CoA from propanoyl-CoA
Step 1 of 3: propionyl-CoA carboxylase (EC 6.4.1.3). Genes: ATO67_08280 (A0A135P185)
  propanoyl-CoA + hydrogencarbonate + ATP = (S)-methylmalonyl-CoA + ADP + phosphate + H(+) [RHEA:23720]
